Organism: Sorangium cellulosum So ce56, genome GCF_000067165.1 (Myxococcota); 7 of 8 orthologous groups of one pathway present.

- PlsB, Glycerol-3-phosphate O-acyltransferase (COG2937; EC 2.3.1.15): SCE_RS40940 (WP_012240605.1, 596 aa)
- PlsC, 1-acyl-sn-glycerol-3-phosphate acyltransferase (COG0204; EC 2.3.1.51): SCE_RS00230 (WP_012232679.1, 259 aa), SCE_RS04300 (WP_012233455.1, 2591 aa), SCE_RS05390 (WP_012233667.1, 212 aa), SCE_RS15490 (WP_044964990.1, 272 aa), SCE_RS17555 (WP_012236062.1, 249 aa), SCE_RS21885 (WP_012236893.1, 308 aa), SCE_RS22010 (WP_012236917.1, 421 aa), SCE_RS22245 (WP_044965490.1, 285 aa), SCE_RS22395 (WP_231865000.1, 269 aa), SCE_RS29425 (WP_012238354.1, 292 aa), SCE_RS33305 (WP_012239113.1, 287 aa), SCE_RS41025 (WP_044967017.1, 1527 aa), SCE_RS48000 (WP_012233165.1, 281 aa)
- CdsA, CDP-diglyceride synthetase (COG0575; EC 2.7.7.41): SCE_RS31815 (WP_231864349.1, 273 aa)
- Cls, Phosphatidylserine/phosphatidylglycerophosphate/cardiolipin synthase (COG1502; EC 2.7.8.8): SCE_RS09040 (WP_012234392.1, 215 aa), SCE_RS10600 (WP_012234697.1, 471 aa), SCE_RS16595 (WP_012235868.1, 265 aa), SCE_RS26235 (WP_044965805.1, 372 aa), SCE_RS28505 (WP_012238185.1, 518 aa), SCE_RS33400 (WP_231864373.1, 379 aa), SCE_RS50020 (WP_012240817.1, 497 aa), SCE_RS58065 (WP_231864622.1, 404 aa)
- Psd, Phosphatidylserine decarboxylase (COG0688; EC 4.1.1.65): SCE_RS46270 (WP_012241644.1, 280 aa)
- PgsA, Phosphatidylglycerophosphate synthase (COG0558; EC 2.7.8.5): SCE_RS05625 (WP_012233712.1, 183 aa), SCE_RS14420 (WP_012235443.1, 218 aa), SCE_RS37440 (WP_012239917.1, 317 aa)
- PgpB, Membrane-associated phospholipid phosphatase (COG0671; EC 3.1.3.27): SCE_RS46045 (WP_012241599.1, 309 aa)
Not found in this genome: PgpA (COG1267)

Pathway or system: Phospholipid biosynthesis.
